Regulon: LOC104119035 targets
Species: Nicotiana tomentosiformis
Database: PlantRegMap

Genes with the motif in their promoter (577):
LOC104117656, LOC104089750, LOC104096565, LOC104120147, LOC104117547, LOC104096585, LOC104121344, LOC104108071, LOC104108069, LOC104096649, LOC104110551, LOC104114164, LOC104102585, LOC104085039, LOC104107868, LOC104088235, LOC104100809, LOC104115844, LOC104109224, LOC104097715, LOC104108270, LOC104112105, LOC104108523, LOC104099983, LOC104087002,
LOC104103764, LOC104114211, LOC104085075, LOC104106395, LOC104088248, TRNAN-GUU, LOC104091048, LOC104093724, LOC104117356, LOC104111974, LOC104109934, LOC104110757, TRNAR-UCG, LOC104101250, LOC104105375, LOC104112542, LOC104091195, LOC104084886, LOC104120539, LOC104086079, LOC104112834, LOC104102282, LOC104115061, LOC104098574, LOC104085221,
LOC104108111, LOC104109944, LOC104109400, LOC104113140, LOC104116378, LOC104108702, LOC104113203, LOC104117202, LOC104120338, LOC104112272, LOC104118698, LOC104102170, LOC104088018, LOC104110977, LOC104096761, LOC104088788, LOC104105082, LOC104088128, LOC104093545, LOC104112174, LOC104104224, LOC104111678, LOC104086715, LOC104092204, LOC104108638,
LOC104099842, LOC104097004, LOC104097365, LOC104098888, LOC104114703, LOC104114804, LOC104107840, LOC104099685, LOC104111502, LOC104116543, LOC104118308, LOC104108714, LOC104087185, LOC104119384, LOC104092035, LOC104109207, LOC104101963, LOC104086919, LOC104116432, LOC104096564, LOC104099351, LOC104094257, LOC104095578, LOC104113036, LOC104098066,
LOC104117530, LOC104097463, LOC104087875, LOC104085860, LOC104103988, LOC104116356, LOC104100476, LOC104109356, LOC104116590, LOC104103188, LOC104119731, LOC104119729, LOC104114103, LOC104119997, LOC104110836, LOC104117615, LOC104092837, LOC104098454, LOC104109646, LOC104104655, LOC104108533, LOC104110199, LOC104087839, LOC104116526, LOC104103677,
LOC104112133, LOC104110273, LOC104092157, LOC104118603, LOC104113044, LOC104093115, LOC104112760, LOC104117949, LOC104088215, LOC104104394, LOC104086822, LOC104084557, LOC104109227, LOC104121404, LOC104099316, LOC104101846, LOC104087397, LOC104085822, LOC104104669, LOC104091255, LOC104088175, LOC104091978, LOC104091467, LOC104093786, LOC104088207,
LOC104085726, LOC104105257, LOC104113313, LOC104108599, LOC104092214, LOC104120436, LOC104085723, LOC104108118, LOC104091034, LOC104101880, LOC104088572, LOC104119491, LOC104109378, LOC104105046, LOC104111811, LOC104092733, LOC104118148, LOC104100116, LOC104111825, LOC104093279, LOC104087064, LOC104114882, TRNAY-GUA, LOC104109420, LOC104087433,
LOC104113614, LOC104095666, LOC104107304, LOC104108007, LOC104084968, LOC104108153, LOC104087163, LOC104110963, LOC104091382, LOC104114667, LOC104102868, LOC104116886, LOC104094941, LOC104097242, LOC104111834, LOC104099406, LOC104110309, LOC104114359, LOC104113228, LOC104114606, LOC104109078, LOC104106733, LOC104121220, LOC104101924, LOC104114936,
LOC104105919, LOC104096553, LOC104085735, LOC104098166, LOC104112942, LOC104112616, LOC104092010, LOC104089318, LOC104100942, LOC104095875, LOC104087121, LOC104088987, LOC104101086, LOC104091711, LOC104114765, LOC104112308, LOC104115341, LOC104118515, LOC104101352, LOC104110763, LOC104101629, LOC104093092, LOC104094340, LOC104104616, LOC104088641,
LOC104091543, LOC104086766, LOC104104591, LOC104093374, TRNAV-UAC, LOC104090187, LOC104118662, LOC104094942, LOC104107730, LOC104107499, LOC104121444, LOC104105405, LOC104098086, LOC104090336, LOC104100075, LOC104095007, LOC104092536, LOC104096876, LOC104104025, LOC104091647, LOC104093460, LOC104111086, LOC104095002, LOC104093345, TRNAT-AGU,
LOC104109385, LOC104103743, LOC104119907, LOC104100853, LOC104112377, LOC104103779, LOC104107197, LOC104110620, LOC104109602, LOC104097168, LOC104115296, LOC104111843, LOC104093327, LOC104093393, LOC104106190, LOC104088296, LOC104089424, LOC104116676, LOC104116207, LOC104092816, LOC104086688, LOC104093450, LOC104109136, LOC104109053, LOC104107149,
LOC104098881, LOC104108113, LOC104113910, LOC104121576, LOC104091154, LOC104114233, LOC104094495, LOC104084766, LOC104094779, LOC104088704, LOC104094288, LOC104120714, LOC104086567, LOC104105258, LOC104118202, LOC104120099, LOC104111579, LOC104121625, LOC104084919, LOC104103122, LOC104118665, LOC104096249, LOC104091262, LOC104091385, LOC104111161,
LOC104100760, LOC104103173, LOC104105048, LOC104084805, LOC104109547, LOC104116018, LOC104116857, LOC104100226, LOC104098030, LOC104101066, LOC104098760, LOC104102007, LOC104119194, LOC104117011, LOC104084473, LOC104091218, TRNAK-CUU, LOC104118922, LOC104105970, LOC104111185, LOC104090636, LOC104099990, LOC104092089, LOC104104796, LOC104121525,
LOC104098149, LOC104117833, LOC104098016, LOC104107020, LOC104102318, LOC104099220, LOC104120390, LOC104104156, LOC104099158, LOC104118069, LOC104102571, LOC104096877, LOC104106150, LOC104120689, LOC104117742, LOC104108021, LOC104098483, LOC104104528, LOC104110185, LOC104109509, LOC104115651, LOC104108469, LOC104113214, LOC104098696, LOC104118250,
LOC104104168, LOC104116411, LOC104087847, LOC104092205, LOC104105630, LOC104120067, LOC104087003, LOC104086702, LOC104099449, LOC104094354, LOC104107581, LOC104094178, LOC104098180, LOC104100181, LOC104100786, LOC104111408, LOC104091091, LOC104096338, LOC104097484, LOC104101956, LOC104101163, LOC104102754, LOC104089649, LOC104093844, LOC104090923,
TRNAH-GUG, LOC104089569, LOC104100794, LOC104092976, LOC104092038, LOC104084825, LOC104118251, LOC104115871, LOC104113669, LOC104095718, LOC104107248, LOC104097081, LOC104117810, LOC104108829, LOC104119579, LOC104119861, LOC104112557, LOC104106217, LOC104113836, LOC104091084, LOC104095459, LOC104107211, LOC104114589, LOC104098579, LOC104092307,
LOC104085415, LOC104105453, LOC104118600, LOC104100437, LOC104116425, LOC104114541, LOC104085615, LOC104088954, LOC104119534, LOC104094342, LOC104097867, LOC104088255, LOC104117607, LOC104116973, LOC104086710, LOC104110580, LOC104096697, LOC104121658, LOC104098983, LOC104108840, LOC104121189, LOC104113770, TRNAL-UAG, LOC104094425, LOC104084896,
LOC104107230, LOC104108440, LOC104111902, LOC104121399, LOC104118911, LOC104090221, LOC104093445, LOC104119346, LOC104118555, LOC104115242, LOC104107705, LOC104085042, LOC104105504, LOC104118986, LOC104109920, LOC104121134, LOC104114803, LOC104086022, LOC104093379, LOC104096805, LOC104087633, LOC104111491, LOC104102204, LOC104102019, LOC104085498,
LOC104096757, LOC104090219, LOC104116303, LOC104096558, LOC104114074, LOC104111550, LOC104106753, LOC104110392, LOC104113543, LOC104103088, LOC104093158, LOC104114430, LOC104109377, LOC104117694, LOC104104652, LOC104105606, LOC104095814, LOC104107907, LOC104116367, LOC104091220, LOC104113609, LOC104107420, LOC104119939, LOC104120035, LOC104111140,
LOC104110184, LOC104097212, LOC104090755, LOC104096931, LOC104108944, LOC104099713, LOC104092444, LOC104085988, LOC104102576, LOC104094516, LOC104114034, TRNAG-GCC, LOC104112842, LOC104098747, LOC104107575, LOC104111178, LOC104119232, LOC104087265, LOC104114955, LOC104089913, LOC104109452, LOC104111218, LOC104114451, LOC104099818, TRNAW-CCA,
LOC104096129, LOC104110414, LOC104093433, LOC104088608, LOC104109391, LOC104102840, LOC104085372, LOC104095252, LOC104089787, LOC104088308, LOC104090569, LOC104121283, LOC104084914, LOC104099160, LOC104095892, LOC104115249, LOC104089202, LOC104087751, LOC104093725, LOC104094138, LOC104104533, LOC104107666, LOC104098492, LOC104089048, LOC104091628,
LOC104108431, LOC104088689, LOC104097190, LOC104109230, LOC104092911, LOC104112916, LOC104115445, LOC104085311, LOC104107107, LOC104087162, LOC104119627, LOC104110045, LOC104119774, LOC104113956, LOC104097010, LOC104111503, LOC104094768, LOC104105853, rpl22, LOC104106986, LOC104086187, LOC104093148, LOC104115388, LOC104084560, LOC104093843,
LOC104118156, LOC104109665, LOC104108560, LOC104112556, LOC104091151, LOC104089724, LOC104102106, LOC104096532, LOC104111136, LOC104087952, LOC104120013, LOC104108439, LOC104089275, LOC104118470, LOC104120759, LOC104087822, LOC104117546, LOC104110010, LOC104108866, LOC104120854, LOC104096327, LOC104116430, TRNAA-UGC, LOC104098797, LOC104110465,
LOC104100772, LOC104118779
